Histidine metabolism - Mycolicibacterium flavescens
KEGG pathway mflv00340
Organism: Mycolicibacterium flavescens (Prokaryotes > Bacteria > Actinomycetota > Mycolicibacterium)
Genes are placed on KEGG's reference pathway by orthology. The organism may not use every step.
Class: Metabolism > Amino acid metabolism

[Histidine biosynthesis, PRPP => histidine (module M00026, complete in this genome)]
1) 5-Phospho-alpha-D-ribose 1-diphosphate <=> 1-(5-Phospho-D-ribosyl)-ATP. 1-(5-Phospho-D-ribosyl)-ATP + Diphosphate <=> ATP + 5-Phospho-alpha-D-ribose 1-diphosphate (R01071, EC 2.4.2.17). Catalysed by ATP phosphoribosyltransferase: hisG (NCTC10271_02074).
2) 1-(5-Phospho-D-ribosyl)-ATP => Phosphoribosyl-AMP. 1-(5-Phospho-D-ribosyl)-ATP + H2O <=> Phosphoribosyl-AMP + Diphosphate (R04035, EC 3.6.1.31). Catalysed by phosphoribosyl-ATP pyrophosphohydrolase: hisE (NCTC10271_02073).
3) Phosphoribosyl-AMP => 5-(5-Phospho-D-ribosylaminoformimino)-1-(5-phosphoribosyl)-imidazole-4-carboxamide. Phosphoribosyl-AMP + H2O <=> 5-(5-Phospho-D-ribosylaminoformimino)-1-(5-phosphoribosyl)-imidazole-4-carboxamide (R04037, EC 3.5.4.19). Catalysed by phosphoribosyl-AMP cyclohydrolase: NCTC10271_02760.
4) 5-(5-Phospho-D-ribosylaminoformimino)-1-(5-phosphoribosyl)-imidazole-4-carboxamide <=> N-(5'-Phospho-D-1'-ribulosylformimino)-5-amino-1-(5''-phospho-D-ribosyl)-4-imidazolecarboxamide (R04640, EC 5.3.1.16). Catalysed by phosphoribosyl isomerase A: priA_1 (NCTC10271_02763).
5) N-(5'-Phospho-D-1'-ribulosylformimino)-5-amino-1-(5''-phospho-D-ribosyl)-4-imidazolecarboxamide => D-erythro-1-(Imidazol-4-yl)glycerol 3-phosphate. N-(5'-Phospho-D-1'-ribulosylformimino)-5-amino-1-(5''-phospho-D-ribosyl)-4-imidazolecarboxamide + L-Glutamine <=> D-erythro-1-(Imidazol-4-yl)glycerol 3-phosphate + 1-(5'-Phosphoribosyl)-5-amino-4-imidazolecarboxamide + L-Glutamate (R04558, EC 4.3.2.10). Catalysed by imidazole glycerol-phosphate synthase subunit HisF: hisF (NCTC10271_02761); imidazole glycerol-phosphate synthase subunit HisH: hisH (NCTC10271_02764).
6) D-erythro-1-(Imidazol-4-yl)glycerol 3-phosphate => 3-(Imidazol-4-yl)-2-oxopropyl phosphate. D-erythro-1-(Imidazol-4-yl)glycerol 3-phosphate <=> 3-(Imidazol-4-yl)-2-oxopropyl phosphate + H2O (R03457, EC 4.2.1.19). Catalysed by imidazoleglycerol-phosphate dehydratase: hisB (NCTC10271_02765).
7) 3-(Imidazol-4-yl)-2-oxopropyl phosphate <=> L-Histidinol phosphate. L-Histidinol phosphate + 2-Oxoglutarate <=> 3-(Imidazol-4-yl)-2-oxopropyl phosphate + L-Glutamate (R03243, EC 2.6.1.9). Catalysed by histidinol-phosphate aminotransferase: pat_2 (NCTC10271_04066), pat_1 (NCTC10271_00247), cobD (NCTC10271_01915), hisC (NCTC10271_02766).
8) L-Histidinol phosphate => L-Histidinol. L-Histidinol phosphate + H2O <=> L-Histidinol + Orthophosphate (R03013, EC 3.1.3.15). Catalysed by histidinol-phosphatase: hisN (NCTC10271_03723).
9) L-Histidinol => L-Histidinal. L-Histidinol + NAD+ <=> L-Histidinal + NADH + H+ (R03012, EC 1.1.1.23). Catalysed by histidinol dehydrogenase: hisD (NCTC10271_02767).
10) L-Histidinal => L-Histidine. L-Histidinal + H2O + NAD+ <=> L-Histidine + NADH + H+ (R01163, EC 1.1.1.23). Catalysed by histidinol dehydrogenase: hisD.

[Ergothioneine biosynthesis, bacteria, histidine => ergothioneine (module M01062, complete in this genome)]
1) L-Glutamate + L-Cysteine => gamma-L-Glutamyl-L-cysteine. ATP + L-Glutamate + L-Cysteine <=> ADP + Orthophosphate + gamma-L-Glutamyl-L-cysteine (R00894, EC 6.3.2.2). Catalysed by glutamate---cysteine ligase: gshA (NCTC10271_00324).
2) New starting compound: L-Histidine => Hercynine. L-Histidine + 3 S-Adenosyl-L-methionine + H+ <=> Hercynine + 3 S-Adenosyl-L-homocysteine (R01169, EC 2.1.1.44). Catalysed by L-histidine Nalpha-methyltransferase: egtD (NCTC10271_00327).
3) gamma-L-Glutamyl-L-cysteine + Hercynine => gamma-L-Glutamyl-S-(hercyn-2-yl)-L-cysteine S-oxide. Hercynine + gamma-L-Glutamyl-L-cysteine + Oxygen <=> gamma-L-Glutamyl-S-(hercyn-2-yl)-L-cysteine S-oxide + H2O (R11013, EC 1.14.99.50). Catalysed by gamma-glutamyl hercynylcysteine S-oxide synthase: egtB (NCTC10271_00325).
4) gamma-L-Glutamyl-S-(hercyn-2-yl)-L-cysteine S-oxide => S-(Hercyn-2-yl)-L-cysteine S-oxide. gamma-L-Glutamyl-S-(hercyn-2-yl)-L-cysteine S-oxide + H2O <=> S-(Hercyn-2-yl)-L-cysteine S-oxide + L-Glutamate (R11021, EC 3.5.1.118). Catalysed by gamma-glutamyl hercynylcysteine S-oxide hydrolase: egtC (NCTC10271_00326).
5) S-(Hercyn-2-yl)-L-cysteine S-oxide => Ergothioneine. S-(Hercyn-2-yl)-L-cysteine S-oxide + Reduced acceptor <=> Ergothioneine + Pyruvate + Ammonia + Acceptor (R11023, EC 4.4.1.36). Catalysed by hercynylcysteine S-oxide lyase: egtE (NCTC10271_00328).

[Further reactions]
* Imidazole-4-acetaldehyde => Imidazole-4-acetate. Imidazole-4-acetaldehyde + NAD+ + H2O <=> Imidazole-4-acetate + NADH + H+ (R04065, EC 1.2.1.3). Catalysed by aldehyde dehydrogenase (NAD+): xylC (NCTC10271_04314), calB (NCTC10271_00062), aldA_1 (NCTC10271_04805), NCTC10271_04834, NCTC10271_04887, NCTC10271_00609, NCTC10271_00823, NCTC10271_01580, NCTC10271_01816, NCTC10271_02603, NCTC10271_03279, NCTC10271_03329, NCTC10271_03557, NCTC10271_03581.
* N-Methylhistamine => Methylimidazole acetaldehyde. N-Methylhistamine + H2O + Oxygen <=> Methylimidazole acetaldehyde + Ammonia + Hydrogen peroxide (R04674, EC 1.4.3.4). Catalysed by monoamine oxidase: puo_2 (NCTC10271_04229), puo_1 (NCTC10271_03768).

[Modules complete in this genome]
* Histidine biosynthesis, PRPP => histidine (M00026)
* Ergothioneine biosynthesis, bacteria, histidine => ergothioneine (M01062)
